EMBL GEMs Proteiniborus ethanoligenes DSM 21650: Alternate Carbon Metabolism
Organism: Proteiniborus ethanoligenes DSM 21650
62 reactions and 52 genes.
The model file names no subsystems; reactions are grouped by the subsystem or pathway that their identifiers have in BiGG, VMH, KEGG or MetaCyc, so a group may be only a fragment of its pathway.

reaction | equation | compartment | EC | gene rule | PMID
12PPDt: S-Propane-1,2-diol facilitated transport | (S)-Propane-1,2-diol [extracellular space] ⇌ (S)-Propane-1,2-diol [cytosol] | several | - | - | -
LCARS: Lacaldehyde reductase (S-propane-1,2-diol forming) | H+ + L-Lactaldehyde + Nicotinamide adenine dinucleotide - reduced ⇌ (S)-Propane-1,2-diol + Nicotinamide adenine dinucleotide | cytosol | 1.1.1.77 | WP_091733149.1 | -
2HH24DDH1: 2hh24dd hydratase | H2O + 2-Hydroxyhepta-2-4-dienedioate → 2,4-Dihydroxyhept-2-enedioate | cytosol | - | WP_091729750.1 | -
DHEDAA: 2,4-dihydroxyhept-2-ene-1,7-dioic acid aldolase | 2,4-Dihydroxyhept-2-enedioate → Pyruvate + Succinic semialdehyde | cytosol | 4.1.2.52 | - | -
3HCINNMH: 3-hydroxycinnamate hydroxylase | 3-hydroxycinnamic acid + H+ + Nicotinamide adenine dinucleotide - reduced + O2 → 2,3-dihydroxicinnamic acid + H2O + Nicotinamide adenine dinucleotide | cytosol | 1.14.13.127 | - | -
DHCINDO: 2,3-dihydroxycinnamate 1,2-dioxygenase | 2,3-dihydroxicinnamic acid + O2 → H+ + 2-hydroxy-6-ketononatrienedioate | cytosol | 1.13.11.16 | - | -
HKNTDH: 2-hydroxy-6-ketononotrienedioate hydrolase | H2O + 2-hydroxy-6-ketononatrienedioate → Fumarate + H+ + 2-Oxopent-4-enoate | cytosol | 3.7.1.14 | WP_091725468.1 | -
OP4ENH: 2-oxopent-4-enoate hydratase | H2O + 2-Oxopent-4-enoate → 4-Hydroxy-2-oxopentanoate | cytosol | 4.2.1.80 | WP_091729750.1 | -
HOPNTAL: 4-hydroxy-2-oxopentanoate aldolase | 4-Hydroxy-2-oxopentanoate → Acetaldehyde + Pyruvate | cytosol | 4.1.3.39 | WP_091729759.1 | -
ALDD2x: Aldehyde dehydrogenase (acetaldehyde, NAD) | Acetaldehyde + H2O + Nicotinamide adenine dinucleotide → Acetate + 2 H+ + Nicotinamide adenine dinucleotide - reduced | cytosol | 1.2.1.5 | WP_091733149.1 | -
A5PISO: Arabinose-5-phosphate isomerase | D-Ribulose 5-phosphate ⇌ D-Arabinose 5-phosphate | cytosol | 5.3.1.13 | - | -
ACACCT: Acetyl-CoA:acetoacetyl-CoA transferase | Acetoacetate + Acetyl-CoA → Acetoacetyl-CoA + Acetate | cytosol | 2.8.3.8 | WP_091727097.1 and WP_091727100.1 | -
ADNUC: Adenosine hydrolase | Adenosine + H2O → Adenine + D-Ribose | cytosol | 3.2.2.8 | WP_091727142.1 | -
RBK: Ribokinase | ATP + D-Ribose → ADP + H+ + Alpha-D-Ribose 5-phosphate | cytosol | 2.7.1.15 | WP_091725679.1 or WP_091730051.1 | -
PPM: Phosphopentomutase | Alpha-D-Ribose 1-phosphate ⇌ Alpha-D-Ribose 5-phosphate | cytosol | 5.4.2, 5.4.2.2, 5.4.2.7 | WP_091725964.1 | -
ALDD4: Aldehyde dehydrogenase (butanal, NAD) | Butanal + H2O + Nicotinamide adenine dinucleotide → Butyrate (n-C4:0) + 2 H+ + Nicotinamide adenine dinucleotide - reduced | cytosol | - | WP_091733149.1 | -
BUTCT: Acetyl-CoA:butyrate-CoA transferase | Acetyl-CoA + Butyrate (n-C4:0) → Acetate + Butanoyl-CoA | cytosol | 2.8.3.8 | WP_091727097.1 and WP_091727100.1 | -
ALLTAMH: Allantoate amidohydrolase | Allantoate + 2 H+ + 2 H2O → CO2 + 2 Ammonium + (-)-Ureidoglycolate | cytosol | 3.5.3.9 | - | -
AMANK: N-acetyl-D-mannosamine kinase | N-Acetyl-D-mannosamine + ATP → N-Acetyl-D-mannosamine 6-phosphate + ADP + H+ | cytosol | 2.7.1.60 | WP_091731204.1 | -
AMANAPEr: N-acetylmannosamine 6-phosphate epimerase | N-Acetyl-D-mannosamine 6-phosphate ⇌ N-Acetyl-D-glucosamine 6-phosphate | cytosol | 5.1.3.9 | - | -
ARABDI: L-fucose isomerase | D Arabinose ⇌ D-Ribulose | cytosol | 5.3.1.3 | WP_091728312.1 | -
ARGDr: Arginine deiminase | L-Arginine + H2O → L-Citrulline + Ammonium | cytosol | 3.5.3.6 | WP_091731039.1 | -
CDGUNPD: 3,5-cyclic-nucleotide phosphodiesterase | H2O + Cyclic diguanosine monophosphate → H+ + 5-Phosphoguanylyl(3->5)guanosine | cytosol | - | WP_091726229.1 or WP_091726286.1 or WP_091726306.1 or WP_091726314.1 or WP_091727701.1 or WP_091727951.1 or WP_091728620.1 or WP_091731241.1 | -
CYTDH: Cytidine hydrolase | Cytidine + H2O → Cytosine + D-Ribose | cytosol | 3.2.2.8 | WP_091727142.1 or WP_091731209.1 | -
FFSD: Beta-fructofuranosidase | H2O + Sucrose 6-phosphate → D-Fructose + D-Glucose 6-phosphate | cytosol | 3.2.1.26 | WP_091730490.1 | -
HEX7: Hexokinase (D-fructose:ATP) | ATP + D-Fructose → ADP + D-Fructose 6-phosphate + H+ | cytosol | 2.7.1.4 | - | -
MAN6PI: Mannose-6-phosphate isomerase | D-Mannose 6-phosphate ⇌ D-Fructose 6-phosphate | cytosol | 5.3.1.8 | - | -
XYLI2: Xylose isomerase | D-Glucose ⇌ D-Fructose | cytosol | 5.3.1.5 | - | -
PGMT: Phosphoglucomutase | D-Glucose 1-phosphate ⇌ D-Glucose 6-phosphate | cytosol | 5.4.2.5 | WP_091731743.1 | -
FRUK: Fructose-1-phosphate kinase | ATP + D-Fructose 1-phosphate → ADP + D-Fructose 1,6-bisphosphate + H+ | cytosol | 2.7.1.56 | - | -
G6PDA: Glucosamine-6-phosphate deaminase | D-Glucosamine 6-phosphate + H2O → D-Fructose 6-phosphate + Ammonium | cytosol | 3.5.99.6 | WP_091727227.1 | -
GLTPD: Galactitol-1-phosphate dehydrogenase | Galactitol 1-phosphate + Nicotinamide adenine dinucleotide ⇌ H+ + Nicotinamide adenine dinucleotide - reduced + D-Tagatose 6-phosphate | cytosol | 1.1.1.251, 1.1.1. | - | -
PFK_2: Phosphofructokinase | ATP + D-Tagatose 6-phosphate → ADP + H+ + D-Tagatose 1,6-biphosphate | cytosol | 2.7.1.56 | WP_091731248.1 | -
TGBPA: Tagatose-bisphosphate aldolase | D-Tagatose 1,6-biphosphate ⇌ Dihydroxyacetone phosphate + Glyceraldehyde 3-phosphate | cytosol | 4.1.2.40 | - | -
G3PD2: Glycerol-3-phosphate dehydrogenase (NADP) | Glycerol 3-phosphate + Nicotinamide adenine dinucleotide phosphate ⇌ Dihydroxyacetone phosphate + H+ + Nicotinamide adenine dinucleotide phosphate - reduced | cytosol | 1.1.1.94 | WP_091730832.1 | -
GLYK: Glycerol kinase | ATP + Glycerol → ADP + Glycerol 3-phosphate + H+ | cytosol | 2.7.1.30 | WP_091726026.1 | -
HADPCOADH3: 3-hydroxyadipyl-CoA dehydrogenase (NAD+) | (3S)-3-Hydroxyadipyl-CoA + Nicotinamide adenine dinucleotide ⇌ H+ + Nicotinamide adenine dinucleotide - reduced + 3-Oxoadipyl-CoA | cytosol | 1.1.1.35 | - | -
HPYRI: Hydroxypyruvate isomerase | Hydroxypyruvate ⇌ 2-Hydroxy-3-oxopropanoate | cytosol | 5.3.1.22 | - | -
TRSARr: Tartronate semialdehyde reductase | 2-Hydroxy-3-oxopropanoate + H+ + Nicotinamide adenine dinucleotide - reduced ⇌ (R)-Glycerate + Nicotinamide adenine dinucleotide | cytosol | 1.1.1.60 | WP_091733115.1 | -
HPYRRx: Hydroxypyruvate reductase (NADH) | H+ + Hydroxypyruvate + Nicotinamide adenine dinucleotide - reduced → (R)-Glycerate + Nicotinamide adenine dinucleotide | cytosol | 1.1.1.81 | WP_091727814.1 | -
HXCT: Acetyl-CoA:hexanoate-CoA transferase | Acetyl-CoA + Hexanoate (n-C6:0) → Acetate + Hexanoyl-CoA (n-C6:0CoA) | cytosol | 2.8.3.8 | WP_091727097.1 and WP_091727100.1 | -
LCADi: Lactaldehyde dehydrogenase | H2O + L-Lactaldehyde + Nicotinamide adenine dinucleotide → 2 H+ + L-Lactate + Nicotinamide adenine dinucleotide - reduced | cytosol | 1.2.1.22 | WP_091733149.1 | -
MMM: Methylmalonyl-CoA mutase | Succinyl-CoA → (S)-Methylmalonyl-CoA | cytosol | - | WP_091732141.1 | -
MME: Methylmalonyl-CoA epimerase | (R)-Methylmalonyl-CoA ⇌ (S)-Methylmalonyl-CoA | cytosol | 5.1.99.1 | WP_091726441.1 | -
MMM2: Methylmalonyl-CoA mutase | Succinyl-CoA → (R)-Methylmalonyl-CoA | cytosol | 5.4.99.2 | WP_091732141.1 or (WP_091726432.1 and WP_091726435.1) | -
OCOAT2r: 3-oxoacid CoA-transferase (Succinyl-CoA: 3-methylbutanoate) | Succinyl-CoA + 3-Methylbutanoic acid ⇌ Succinate + Isovaleryl-CoA | cytosol | - | WP_091728669.1 or WP_091732712.1 | -
VOR1b: 4-methyl-2-oxopentaoate dehydrogenase (ferredoxin) | 4-Methyl-2-oxopentanoate + Coenzyme A + Ferredoxin (oxidized form 4:2) ⇌ CO2 + H+ + Isovaleryl-CoA + Ferredoxin (reduced form 4:2) | cytosol | - | WP_091730189.1 and WP_091730192.1 and WP_091730195.1 and WP_091730198.1 | -
POR3b: Pyruvate synthase | 2-Oxobutanoate + Coenzyme A + Ferredoxin (oxidized form 4:2) ⇌ CO2 + H+ + Propanoyl-CoA + Ferredoxin (reduced form 4:2) | cytosol | - | WP_091730189.1 and WP_091730192.1 and WP_091730195.1 and WP_091730198.1 | -
VOR2b: 3-methyl-2-oxobutanoate dehydrogenase (ferredoxin) | 3-Methyl-2-oxobutanoate + Coenzyme A + Ferredoxin (oxidized form 4:2) ⇌ CO2 + H+ + Isobutyryl-CoA + Ferredoxin (reduced form 4:2) | cytosol | - | WP_091730189.1 and WP_091730192.1 and WP_091730195.1 and WP_091730198.1 | -
VOR3b: 3-methyl-2-oxopentanoate dehydrogenase (ferredoxin) | (S)-3-Methyl-2-oxopentanoate + Coenzyme A + Ferredoxin (oxidized form 4:2) ⇌ CO2 + H+ + 2-Methylbutanoyl-CoA + Ferredoxin (reduced form 4:2) | cytosol | - | WP_091730189.1 and WP_091730192.1 and WP_091730195.1 and WP_091730198.1 | -
PTA2: Phosphate acetyltransferase | Phosphate + Propanoyl-CoA → Coenzyme A + Propanoyl phosphate | cytosol | 2.3.1.8 | - | -
PPAKr: Propionate kinase | ADP + Propanoyl phosphate ⇌ ATP + Propionate (n-C3:0) | cytosol | 2.7.2.15 | WP_091729471.1 | -
PGLYCP: Phosphoglycolate phosphatase | 2-Phosphoglycolate + H2O → Glycolate + Phosphate | cytosol | 3.1.3.18 | WP_091726906.1 or WP_091732420.1 | -
GLYCTO4: Glycolate oxidase | 2-Demethylmenaquinone 8 + Glycolate → 2-Demethylmenaquinol 8 + Glyoxylate | cytosol | - | - | -
PMANM: Phosphomannomutase | D-Mannose 1-phosphate ⇌ D-Mannose 6-phosphate | cytosol | 5.4.2.8 | WP_091726878.1 | -
PPM2: Phosphopentomutase 2 (deoxyribose) | 2-Deoxy-D-ribose 1-phosphate ⇌ 2-Deoxy-D-ribose 5-phosphate | cytosol | 5.4.2.7 | WP_091725964.1 | -
DRPA: Deoxyribose-phosphate aldolase | 2-Deoxy-D-ribose 5-phosphate → Acetaldehyde + Glyceraldehyde 3-phosphate | cytosol | 4.1.2.4 | WP_091729816.1 | -
SUCR: Sucrose hydrolyzing enzyme | H2O + Sucrose → D-Fructose + D-Glucose | cytosol | 3.2.1.48 | WP_091730490.1 | -
UDPG4E: UDPglucose 4-epimerase | UDPglucose ⇌ UDPgalactose | cytosol | 5.1.3.2 | WP_091725692.1 or WP_091725704.1 or WP_091726931.1 or WP_091731015.1 or WP_091731922.1 or WP_091732373.1 | -
URIH: Uridine hydrolase | H2O + Uridine → D-Ribose + Uracil | cytosol | 3.2.2.3 | WP_091727142.1 or WP_091731209.1 | -
FORCT: Formyl-CoA Transferase | Formyl-CoA + Oxalate ⇌ Formate + Oxalyl-CoA | cytosol | 2.8.3.16 | WP_091727616.1 | -
OXCDC: Oxalyl-CoA decarboxylase | H+ + Oxalyl-CoA → CO2 + Formyl-CoA | cytosol | 4.1.1.8 | - | -